Organism: Paracoccus denitrificans PD1222. Proteins placed by automatic annotation (unreviewed entries).

Sub-pathway: (R)-lactate from methylglyoxal
Step 2 of 2: hydroxyacylglutathione hydrolase (EC 3.1.2.6). Genes: gloB (Pden_3813, A1B8N5)
  an S-(2-hydroxyacyl)glutathione + H2O = a 2-hydroxy carboxylate + glutathione + H(+) [RHEA:21864]

Pathway: methylglyoxal degradation (secondary metabolite metabolism) in Paracoccus denitrificans PD1222.
